# Butanoate metabolism - Saccharobesus litoralis
KEGG pathway cate00650
Organism: Saccharobesus litoralis (Prokaryotes > Bacteria > other Gammaproteobacteria > Saccharobesus)
Projected from a reference pathway through KEGG orthologs, so not all of it need apply to this organism.
Class: Metabolism > Carbohydrate metabolism

## Reactions
- Succinate semialdehyde => Succinate. Succinate semialdehyde + NAD+ + H2O <=> Succinate + NADH + H+ (R00713, EC 1.2.1.16). Catalysed by succinate-semialdehyde dehydrogenase / glutarate-semialdehyde dehydrogenase: C2869_03240, C2869_00670.
- Succinate semialdehyde => Succinate. Succinate semialdehyde + NADP+ + H2O <=> Succinate + NADPH + H+ (R00714, EC 1.2.1.16, 1.2.1.79). Catalysed by succinate-semialdehyde dehydrogenase / glutarate-semialdehyde dehydrogenase: C2869_03240, C2869_00670.
- Succinate <=> Fumarate. Quinone + Succinate <=> Hydroquinone + Fumarate (R02164, EC 1.3.5.1). Catalysed by succinate dehydrogenase flavoprotein subunit: C2869_02250; succinate dehydrogenase iron-sulfur subunit: sdhB (C2869_02245); succinate dehydrogenase cytochrome b subunit: C2869_02260; succinate dehydrogenase membrane anchor subunit: sdhD (C2869_02255).
- Pyruvate => (S)-2-Acetolactate. (S)-2-Acetolactate + CO2 <=> 2 Pyruvate (R00226, EC 2.2.1.6). Catalysed by acetolactate synthase I/II/III large subunit: C2869_11090, C2869_21570, C2869_13670; acetolactate synthase I/III small subunit: C2869_11095; acetolactate synthase II small subunit: C2869_21565.
- (R)-Acetoin <=> (R,R)-Butane-2,3-diol. (R,R)-Butane-2,3-diol + NAD+ <=> (R)-Acetoin + NADH + H+ (R02946, EC 1.1.1.4). Catalysed by (R,R)-butanediol dehydrogenase / meso-butanediol dehydrogenase / diacetyl reductase: C2869_00860.
- Diacetyl => (R)-Acetoin. (R)-Acetoin + NAD+ <=> Diacetyl + NADH + H+ (R02855, EC 1.1.1.303). Catalysed by (R,R)-butanediol dehydrogenase / meso-butanediol dehydrogenase / diacetyl reductase: C2869_00860.
- Crotonoyl-CoA => Butanoyl-CoA. Butanoyl-CoA + NAD+ <=> Crotonoyl-CoA + NADH + H+ (R01171, EC 1.3.1.44). Catalysed by enoyl-[acyl-carrier protein] reductase / trans-2-enoyl-CoA reductase (NAD+): C2869_17010.
- Crotonoyl-CoA <=> (S)-3-Hydroxybutanoyl-CoA. (S)-3-Hydroxybutanoyl-CoA <=> Crotonoyl-CoA + H2O (R03026, EC 4.2.1.17). Catalysed by 3-hydroxyacyl-CoA dehydrogenase / enoyl-CoA hydratase / 3-hydroxybutyryl-CoA epimerase: C2869_12235; 3-hydroxyacyl-CoA dehydrogenase / enoyl-CoA hydratase / 3-hydroxybutyryl-CoA epimerase / enoyl-CoA isomerase: C2869_08780.
- (S)-3-Hydroxybutanoyl-CoA <=> Acetoacetyl-CoA. (S)-3-Hydroxybutanoyl-CoA + NAD+ <=> Acetoacetyl-CoA + NADH + H+ (R01975, EC 1.1.1.35). Catalysed by 3-hydroxyacyl-CoA dehydrogenase / enoyl-CoA hydratase / 3-hydroxybutyryl-CoA epimerase: C2869_12235; 3-hydroxyacyl-CoA dehydrogenase / enoyl-CoA hydratase / 3-hydroxybutyryl-CoA epimerase / enoyl-CoA isomerase: C2869_08780.
- (S)-3-Hydroxybutanoyl-CoA <=> (R)-3-Hydroxybutanoyl-CoA (R03276, EC 5.1.2.3). Catalysed by 3-hydroxyacyl-CoA dehydrogenase / enoyl-CoA hydratase / 3-hydroxybutyryl-CoA epimerase: C2869_12235; 3-hydroxyacyl-CoA dehydrogenase / enoyl-CoA hydratase / 3-hydroxybutyryl-CoA epimerase / enoyl-CoA isomerase: C2869_08780.
- Glutaconyl-1-CoA => Crotonoyl-CoA. Glutaconyl-1-CoA <=> Crotonoyl-CoA + CO2 (R03028, EC 1.3.8.6, 7.2.4.5). Catalysed by carboxybiotin decarboxylase: C2869_17150.
- meso-2,3-Butanediol <=> (S)-Acetoin. meso-2,3-Butanediol + NAD+ <=> (S)-Acetoin + NADH + H+ (R10504, EC 1.1.1.-). Catalysed by (R,R)-butanediol dehydrogenase / meso-butanediol dehydrogenase / diacetyl reductase: C2869_00860.

## Compounds on the reference map, across all species
Pyruvate; Acetyl-CoA; L-Glutamate; 2-Oxoglutarate; Succinate; Succinyl-CoA; Fumarate; Methanol; Butanoyl-CoA; Acetoacetate; Acetone; Succinate semialdehyde; Butanoic acid; Acetoacetyl-CoA; 4-Aminobutanoate; (S)-3-Hydroxy-3-methylglutaryl-CoA; (R)-Malate; Diacetyl; (R)-Acetoin; Crotonoyl-CoA; 4-Hydroxybutanoic acid; (R)-3-Hydroxybutanoate; (S)-3-Hydroxybutanoyl-CoA; Maleic acid; Butanal; (S)-Acetoin; Propan-2-ol; Vinylacetyl-CoA; Glutaconyl-1-CoA; Butanoylphosphate; 2-Hydroxyglutarate; (R,R)-Butane-2,3-diol; (S,S)-Butane-2,3-diol; 2-Hydroxyglutaryl-CoA; (R)-3-Hydroxybutanoyl-CoA; (R)-3-((R)-3-Hydroxybutanoyloxy)butanoate; (S)-2-Acetolactate; 1-Butanol; Poly-beta-hydroxybutyrate; 3-Butynoate; 3-Butyn-1-al; 3-Butyn-1-ol; 4-Hydroxybutyryl-CoA; Methyl acetate; meso-2,3-Butanediol; Propane; Butane

## Related pathways
- Glycolysis / Gluconeogenesis; Citrate cycle (TCA cycle); Alanine, aspartate and glutamate metabolism; Arginine and proline metabolism; Pyruvate metabolism; Vitamin B6 metabolism
